Ethanolamine degradation in Aquabacterium soli

Class: Amine and polyamine degradation. Proteins placed by automatic annotation (unreviewed entries).

Member: ethanolamine ammonia-lyase (EC 4.3.1.7). Genes: eutC (EIP75_06650, A0A3R8T3F2), eutB (EIP75_06655, A0A426VEB9)
  ethanolamine = acetaldehyde + NH4(+) [RHEA:15313]
